L-methionine salvage cycle II (plants)

Organism: Malus domestica
Source: MdomesticaCyc enzyme list, placed on PMN pathways by enzyme name (computationally predicted pathway/genome database)

Identifier: PWY-7270
Synonyms: 5'-methylthioadenosine cycle; superpathway of L-methionine recycling (plants); MTA cycle; Yang cycle
Pathway class: L-methionine Salvage
Sub-pathways: S-methyl-5-thio-α-D-ribose 1-phosphate degradation I; S-methyl-5'-thioadenosine degradation I; S-adenosyl-L-methionine biosynthesis
Linked pathways: S-adenosyl-L-methionine -> spermidine biosynthesis I -> spermine biosynthesis; 1-aminocyclopropane-1-carboxylate -> ethylene biosynthesis I (plants)
Evidence in the reference record: experimental
References: PMID 19946895, 20345605

Summary (from the reference record of this pathway):
The biosynthesis of several important metabolites involves the consumption of L-methionine through the utilization of S-adenosyl-L-methionine (SAM), in a reaction that releases S-methyl-5'-thioadenosine (MTA). These metabilites include polyamines (see spermine biosynthesis, spermidine biosynthesis I and aminopropylcadaverine biosynthesis), ethene (see ethylene biosynthesis I (plants)), and bacterial auto-inducers (see autoinducer AI-1 biosynthesis). S-methyl-5'-thioadenosine is a strong inhibitor of polyamine biosynthesis and transmethylation reactions, and its concentration is tightly regulated through the methionine salvage cycle, where MTA is recycled through a series of reactions back to L-methionine. The methionine salvage pathway, also called the Yang cycle, is present with some variations in all types of organisms [PMID 19946895] (Escherichia coli is a notorious exception). It has been partially characterized from a number of organisms, including bacteria [PMID 8227039, 7852397, 8694776, 9880484, 11371200], plants, yeast [PMID 3906034], protozoal parasites [PMID 8585735, 11443076] and rat [PMID 7007366, 7068632, 7852397]. The pathway was best studied in the Gram-negative bacterium Klebsiella pneumoniae. While most of the pathway is conserved among all organisms, several variants exist that differ in the initial steps of the pathway, between S-methyl-5'-thioadenosine (MTA) and 5-methylthioribulose 1-phosphate (MTRP). These variants, describing bacteria and plants, higher eukaryotes, and protozoa, are described by several pathways under S-methyl-5'-thioadenosine Degradation. This metabolic differences in the early steps of the methionine salvage pathway are being exploited for developing new drugs targeted against pathogenic microorganisms [PMID 2854458, 2153115, 1929327]. Several variants of the methionine salvage cycle are available in MetaCyc. The pathway shown here operates in plants and includes a reaction leading to ethene biosynthesis. About This Pathway The pathway shown here depicts the formation of MTA by the production of ethene, although MTA is also formed during the biosynthesis of other compounds, such polyamines (as described in L-methionine salvage cycle I (bacteria and plants)) and phytosiderophores (as described in 2'-deoxymugineic acid phytosiderophore biosynthesis). The pathway was discovered in plants by Baur and Yang while studying ethylene biosynthesis in apple fruit tissue. They noticed that although initial methionine quantities were only sufficient for the production of ethylene for a few hours, ethylene was being produced for months. Since no volatile sulfur was detected, they had concluded that the methionine pool had to be replenished during ethylene production. Indeed, the pathway plays an important role in plants by preventing the depletion of methionine pools during times of ethylene production. When 1-aminocyclopropane-1-carboxylate is siphoned off to produce ethylene, the methylthio group of S-methyl-5'-thioadenosine (MTA) is recycled to methionine via this pathway. Unlike in higher eukaryotes, where the recycling of MTA to methionine starts with phosphorolytic cleavage by EC 2.4.2.28, S-methyl-5′-thioadenosine phosphorylase to yield S-methyl-5-thio-α-D-ribose 1-phosphate, in most bacteria and plants this conversion is achieved by the action of two enzymes - EC 3.2.2.16, methylthioadenosine nucleosidase and EC 2.7.1.100, S-methyl-5-thioribose kinase, via the intermediate S-methyl-5-thio-D-ribose [PMID 8694776, 10574451] (see S-methyl-5'-thioadenosine degradation I). Once S-methyl-5-thio-α-D-ribose 1-phosphate is formed, it is recycled back to L-methionine in 6 steps, comprising an isomerase, a dehydratase, an enolase, a phosphatase, an oxygenase, and a transaminase. The last enzyme, a glutamine-dependent transaminase, produces the byproduct 2-oxoglutaramate, which is believed to be toxic. Thus an additional enzyme, an ω-amidase that converts the latter to 2-oxoglutarate, is also considered a part of the pathway [PMID 24837359]. A note about EC 1.13.11.54, acireductone dioxygenase [iron(II)-requiring] The reaction catalyzed by EC 1.13.11.54, acireductone dioxygenase [iron(II)-requiring], can occur non-enzymatically in the presence of air. It is yet unknown whether the non-enzymatic reaction occurs in vivo [PMID 7852397]. If the enzyme that usually catalyzes this reaction binds a Ni2+ instead of Fe2+, it catalyzes a different reaction (EC 1.13.11.53, acireductone dioxygenase (Ni2+-requiring)), forming a shunt of the methionine salvage pathway (see 3-methylthiopropanoate biosynthesis) [PMID 7852397, 9880484, 11371200]. While the purpose of this shunt is yet unknown, it has been suggested that it may provide a mechanism for regulating L-methionine levels in vivo [PMID 11371200].

Reaction steps:
[S-adenosyl-L-methionine biosynthesis]
1. ATP + L-methionine + H2O => S-adenosyl-L-methionine + phosphate + diphosphate (EC 2.5.1.6; S-ADENMETSYN-RXN)
   enzyme: methionine adenosyltransferase, encoded by MD04G1091900, MD04G1187700, MD09G1292700, MD12G1109900, MD12G1201100, MD13G1141700, MD16G1138300, MD17G1283400
2. S-adenosyl-L-methionine => H+ + S-methyl-5'-thioadenosine + 1-aminocyclopropane-1-carboxylate (EC 4.4.1.14; 4.4.1.14-RXN)
   enzyme: 1-aminocyclopropane-1-carboxylate synthase, encoded by MD01G1186400, MD02G1073800, MD02G1073900, MD02G1190900, MD04G1076200, MD06G1090600, MD08G1076500, MD14G1111500, MD15G1063800, MD15G1145400, MD15G1203500, MD15G1302200, MD17G1220500, MD00G1072200, MD00G1167500, MD01G1070400
[S-methyl-5'-thioadenosine degradation I]
3. S-methyl-5'-thioadenosine + H2O => 5-(methylsulfanyl)-D-ribose + adenine (EC 3.2.2.9, 3.2.2.16; METHYLTHIOADENOSINE-NUCLEOSIDASE-RXN)
   enzyme: 5'-methylthioadenosine nucleosidase, encoded by MD10G1116600
4. ATP + 5-(methylsulfanyl)-D-ribose => H+ + ADP + S-methyl-5-thio-α-D-ribose 1-phosphate (EC 2.7.1.100; 5-METHYLTHIORIBOSE-KINASE-RXN)
   enzyme: MTR kinase, encoded by MD10G1098200, MD10G1098700, MD10G1147300
[S-methyl-5-thio-α-D-ribose 1-phosphate degradation I]
5. S-methyl-5-thio-α-D-ribose 1-phosphate => 5-(methylsulfanyl)-ribulose 1-phosphate (EC 5.3.1.23; 5.3.1.23-RXN)
   enzyme: 5-methylthioribose-1-phosphate isomerase, encoded by MD02G1094700, MD15G1219600
6. 5-(methylsulfanyl)-ribulose 1-phosphate => 5-(methylsulfanyl)-2,3-dioxopentyl 1-phosphate + H2O (EC 4.2.1.109; R145-RXN)
   enzyme: methylthioribulose-1-phosphate dehydratase, encoded by MD03G1229100, MD11G1249900
7. 5-(methylsulfanyl)-2,3-dioxopentyl 1-phosphate => H+ + 2-hydroxy-5-(methylsulfanyl)-3-oxopent-1-enyl 1-phosphate (EC 5.3.2.5; R82-RXN)
   no enzyme is linked to this step in the database
8. 2-hydroxy-5-(methylsulfanyl)-3-oxopent-1-enyl 1-phosphate + H2O => 1,2-dihydroxy-5-(methylsulfanyl)pent-1-en-3-one + phosphate (EC 3.1.3.87; R83-RXN)
   no enzyme is linked to this step in the database
9. 1,2-dihydroxy-5-(methylsulfanyl)pent-1-en-3-one + dioxygen => H+ + 4-(methylsulfanyl)-2-oxobutanoate + formate (EC 1.13.11.54; R147-RXN)
   enzyme: 1,2-dihydroxy-5-(methylthio)pent-1-en-3-one:oxygen oxidoreductase (formate-forming), encoded by MD13G1199600, MD16G1199500, MD16G1199600
10. 2-oxoglutaramate + L-methionine <=> L-glutamine + 4-(methylsulfanyl)-2-oxobutanoate (EC 2.6.1; RXN-15650)
   enzyme: 2-oxo-4-methylthiobutanoate-glutamine aminotransferase, encoded by MD08G1166900, MD11G1317900, MD15G1353000
11. 2-oxoglutaramate + H2O => 2-oxoglutarate + ammonium (EC 3.5.1.3, 3.5.1.111; RXN-13072)
   enzyme: 2-oxoglutaramate amidase, encoded by MD09G1185100

Genes (39): MD04G1091900, MD04G1187700, MD09G1292700, MD12G1109900, MD12G1201100, MD13G1141700, MD16G1138300, MD17G1283400, MD01G1186400, MD02G1073800, MD02G1073900, MD02G1190900, MD04G1076200, MD06G1090600, MD08G1076500, MD14G1111500, MD15G1063800, MD15G1145400, MD15G1203500, MD15G1302200, MD17G1220500, MD00G1072200, MD00G1167500, MD01G1070400, MD10G1116600, MD10G1098200, MD10G1098700, MD10G1147300, MD02G1094700, MD15G1219600, MD03G1229100, MD11G1249900, MD13G1199600, MD16G1199500, MD16G1199600, MD08G1166900, MD11G1317900, MD15G1353000, MD09G1185100
